Lipoprotein biosynthesis (N-acyl transfer) in Pseudoalteromonas denitrificans DSM 6059

Class: Protein modification. Proteins placed by automatic annotation (unreviewed entries).

Member: apolipoprotein N-acyltransferase (EC 2.3.1.269). Genes: lnt (SAMN02745724_00532, A0A1I1F4L3)
  N-terminal S-1,2-diacyl-sn-glyceryl-L-cysteinyl-[lipoprotein] + a glycerophospholipid = N-acyl-S-1,2-diacyl-sn-glyceryl-L-cysteinyl-[lipoprotein] + a 2-acyl-sn-glycero-3-phospholipid + H(+) [RHEA:48228]
